Hydrogen sulfide biosynthesis in Cereibacter sphaeroides 2.4.1

Class: Sulfur metabolism. Proteins placed by automatic annotation (unreviewed entries).

Sub-pathway: sulfite from sulfate
Step 1 of 3: sulfate adenylyltransferase (EC 2.7.7.4); adenylyl-sulfate kinase (EC 2.7.1.25). Genes: sopT (RSP_1575, Q3J666)
  sulfate + ATP + H(+) = adenosine 5'-phosphosulfate + diphosphate [RHEA:18133]
  adenosine 5'-phosphosulfate + ATP = 3'-phosphoadenylyl sulfate + ADP + H(+) [RHEA:24152]
